Pathway: beta-Lactam resistance - Carnobacterium antarcticum
KEGG pathway carc01501
Organism: Carnobacterium antarcticum (Prokaryotes > Bacteria > Bacilli > Carnobacterium)
Projected from a reference pathway through KEGG orthologs, so not all of it need apply to this organism.
Class: Human Diseases > Drug resistance: antimicrobial

[Interactions and regulation (reference wiring, genes placed by orthology)]
- beta-Lactam antibiotics inhibits NY10_394 [mrcA], NY10_2334 [pbp1b] and NY10_2410 [pbp2A].
- beta-Lactam antibiotics indirectly activates NY10_1124 [oppA] group (NY10_1124 [oppA], NY10_1144 [oppA], NY10_1181 [oppA], NY10_1401 [oppA], NY10_1816 [oppA], NY10_1856 [oppA], NY10_1978 [oppA], NY10_2442 [oppA], NY10_2443 [oppA], NY10_2452 [oppB], NY10_38 [oppB], NY10_2453 [oppC], NY10_39 [oppC], NY10_2295 [oppD], NY10_2454 [oppD], NY10_40 [oppD], NY10_2296 [oppF], NY10_2455 [oppF], NY10_41 [oppF]).
- NY10_1124 [oppA] group indirectly activates NY10_1025 [nagZ].

[Genes]
- NY10_1025: Beta-hexosaminidase [K01207; EC 3.2.1.52]
- NY10_1124: Oligopeptide ABC transporter, periplasmic oligopeptide-binding protein OppA [K15580]
- NY10_1144: Oligopeptide ABC transporter, periplasmic oligopeptide-binding protein OppA [K15580]
- NY10_1181: Oligopeptide ABC transporter, periplasmic oligopeptide-binding protein OppA [K15580]
- NY10_1401: Oligopeptide ABC transporter, periplasmic oligopeptide-binding protein OppA [K15580]
- NY10_1816: Oligopeptide ABC transporter, periplasmic oligopeptide-binding protein OppA [K15580]
- NY10_1856: Oligopeptide ABC transporter, periplasmic oligopeptide-binding protein OppA [K15580]
- NY10_1978: Oligopeptide ABC transporter, periplasmic oligopeptide-binding protein OppA [K15580]
- NY10_2442: Oligopeptide ABC transporter, periplasmic oligopeptide-binding protein OppA [K15580]
- NY10_2443: Oligopeptide ABC transporter, periplasmic oligopeptide-binding protein OppA [K15580]
- NY10_2452: Oligopeptide transport system permease protein OppB [K15581]
- NY10_38: Oligopeptide transport system permease protein OppB [K15581]
- NY10_2453: Oligopeptide transport system permease protein OppC [K15582]
- NY10_39: Oligopeptide transport system permease protein OppC [K15582]
- NY10_2295: Oligopeptide transport system permease protein OppB [K15583]
- NY10_2454: Oligopeptide transport ATP-binding protein OppD [K15583]
- NY10_40: Oligopeptide transport ATP-binding protein OppD [K15583]
- NY10_2296: Oligopeptide transport ATP-binding protein OppF [K10823]
- NY10_2455: Oligopeptide transport ATP-binding protein OppF [K10823]
- NY10_41: Oligopeptide transport ATP-binding protein OppF [K10823]
- NY10_394: Multimodular transpeptidase-transglycosylase [K05366; EC 2.4.99.28, 3.4.16.4]
- NY10_2334: Multimodular transpeptidase-transglycosylase [K03693]
- NY10_2410: Multimodular transpeptidase-transglycosylase [K12555; EC 2.4.99.28, 3.4.16.4]
